Organism: Absidia repens. Proteins placed by automatic annotation (unreviewed entries).

Sub-pathway: acetoacetate from (S)-3-hydroxy-3-methylglutaryl-CoA
Step 1 of 1: hydroxymethylglutaryl-CoA lyase (EC 4.1.3.4). Genes: BCR42DRAFT_336220 (A0A1X2I2B1)
  (3S)-3-hydroxy-3-methylglutaryl-CoA = acetoacetate + acetyl-CoA [RHEA:24404]

Pathway: (S)-3-hydroxy-3-methylglutaryl-CoA degradation (metabolic intermediate metabolism) in Absidia repens.
